Farnesyl diphosphate biosynthesis in African swine fever virus

Class: Isoprenoid biosynthesis. Proteins placed by automatic annotation (unreviewed entries).

Sub-pathway: farnesyl diphosphate from geranyl diphosphate and isopentenyl diphosphate
Step 1 of 1: (2E,6E)-farnesyl diphosphate synthase (EC 2.5.1.10); dimethylallyltranstransferase (EC 2.5.1.1); geranylgeranyl diphosphate synthase (EC 2.5.1.29). Genes: B318L (A0A0A1E0R4), BA71V-B318L (A0A0C5BC85), B318L CDS (ASFV-Georgia_4-099, A0A2X0RUY3)
  isopentenyl diphosphate + (2E)-geranyl diphosphate = (2E,6E)-farnesyl diphosphate + diphosphate [RHEA:19361]
  isopentenyl diphosphate + dimethylallyl diphosphate = (2E)-geranyl diphosphate + diphosphate [RHEA:22408]
  isopentenyl diphosphate + (2E,6E)-farnesyl diphosphate = (2E,6E,10E)-geranylgeranyl diphosphate + diphosphate [RHEA:17653]
  isopentenyl diphosphate + (2E,6E,10E)-geranylgeranyl diphosphate = (2E,6E,10E,14E)-geranylfarnesyl diphosphate + diphosphate [RHEA:25694]

Not placed at a step:
Other members. Genes: B318L (A0A0A1E339), A0A1C6ZY14, B318L (AFSV47Ss_0109, A0A3G1EV11), B318L CDS (A0A6V7QZC8)
